Organism: Stygiolobus azoricus. Proteins placed by automatic annotation (unreviewed entries).

Sub-pathway: cob(II)yrinate a,c-diamide from sirohydrochlorin (anaerobic route)
Step 1 of 10: sirohydrochlorin cobaltochelatase (EC 4.99.1.3). Genes: cbiX (D1868_02505, A0A650CMC0)
  Co-sirohydrochlorin + 2 H(+) = sirohydrochlorin + Co(2+) [RHEA:15893]
Step 6 of 10: cobalt-precorrin-5B (C(1))-methyltransferase (EC 2.1.1.195). Genes: cbiD (D1868_03595, A0A650CS69)
  Co-precorrin-5B + S-adenosyl-L-methionine = Co-precorrin-6A + S-adenosyl-L-homocysteine [RHEA:26285]
Step 8 of 10: cobalt-precorrin-6B (C(15))-methyltransferase [decarboxylating] (EC 2.1.1.196). Genes: cbiT (D1868_03590, A0A650CN03)
  Co-precorrin-6B + S-adenosyl-L-methionine = Co-precorrin-7 + S-adenosyl-L-homocysteine + CO2 [RHEA:36067]
Step 10 of 10: cobyrinate a,c-diamide synthase (glutamine-hydrolyzing) (EC 6.3.5.11). Genes: cbiA (D1868_02480, A0A650CM65)
  cob(II)yrinate + 2 L-glutamine + 2 ATP + 2 H2O = cob(II)yrinate a,c diamide + 2 L-glutamate + 2 ADP + 2 phosphate + 2 H(+) [RHEA:26289]

Sub-pathway: adenosylcobalamin from cob(II)yrinate a,c-diamide
Step 7 of 7: adenosylcobinamide-GDP ribazoletransferase (EC 2.7.8.26). Genes: cobS (D1868_08580, A0A650CQC4)
  alpha-ribazole + adenosylcob(III)inamide-GDP = adenosylcob(III)alamin + GMP + H(+) [RHEA:16049]
  alpha-ribazole 5'-phosphate + adenosylcob(III)inamide-GDP = adenosylcob(III)alamin 5'-phosphate + GMP + H(+) [RHEA:23560]

Not placed at a step:
Other members. Genes: D1868_03610 (A0A650CMR9), cobM (D1868_03580, A0A650CMS1), D1868_03605 (A0A650CMS3), D1868_03600 (A0A650CMT3), D1868_03585 (A0A650CNS5), cobD (D1868_08575, A0A650CQM1), cobQ (D1868_08585, A0A650CRD1)

Pathway: adenosylcobalamin biosynthesis (cofactor biosynthesis) in Stygiolobus azoricus.
